A KEGG organism pathway
Organism: Galleria mellonella (greater wax moth) (Eukaryotes > Animals > Insects > Lepidoptera)
Projected from a reference pathway through KEGG orthologs, so not all of it need apply to this organism.
Only part of this genome's gene assignments is listed here.

[Reactions]
* 1D-myo-Inositol 3-phosphate => myo-Inositol. 1D-myo-Inositol 3-phosphate + H2O <=> myo-Inositol + Orthophosphate (R01187, EC 3.1.3.25). Catalysed by myo-inositol-1(or 4)-monophosphatase: 113510354.
* myo-Inositol + CDP-diacylglycerol => 1-Phosphatidyl-D-myo-inositol. CDP-diacylglycerol + myo-Inositol <=> CMP + 1-Phosphatidyl-D-myo-inositol (R01802, EC 2.7.8.11). Catalysed by CDP-diacylglycerol--inositol 3-phosphatidyltransferase: Pis (113515030).
* 1-Phosphatidyl-D-myo-inositol => 1,2-Diacyl-sn-glycerol + Inositol 1-phosphate. 1-Phosphatidyl-D-myo-inositol + H2O <=> Inositol 1-phosphate + 1,2-Diacyl-sn-glycerol (R03332, EC 3.1.4.11). Catalysed by phosphatidylinositol phospholipase C, gamma-1: sl (113519965); phosphatidylinositol phospholipase C, epsilon: 113509564.
* Inositol 1-phosphate => myo-Inositol. Inositol 1-phosphate + H2O <=> myo-Inositol + Orthophosphate (R01185, EC 3.1.3.25). Catalysed by myo-inositol-1(or 4)-monophosphatase: 113510354.
* 1,2-Diacyl-sn-glycerol => Phosphatidate. ATP + 1,2-Diacyl-sn-glycerol <=> ADP + Phosphatidate (R02240, EC 2.7.1.107). Catalysed by diacylglycerol kinase (ATP): 113521120, 113523077.
* Phosphatidate => CDP-diacylglycerol. CTP + Phosphatidate <=> Diphosphate + CDP-diacylglycerol (R01799, EC 2.7.7.41). Catalysed by phosphatidate cytidylyltransferase: Cds (113511905).
* 1-Phosphatidyl-D-myo-inositol => 1-Phosphatidyl-1D-myo-inositol 4-phosphate. ATP + 1-Phosphatidyl-D-myo-inositol <=> ADP + 1-Phosphatidyl-1D-myo-inositol 4-phosphate (R03361, EC 2.7.1.67). Catalysed by phosphatidylinositol 4-kinase A: Pi4KIIIalpha (113514863); phosphatidylinositol 4-kinase type 2: Pi4KIIalpha (113514008); phosphatidylinositol 4-kinase B: fwd (113515673).
* 1-Phosphatidyl-1D-myo-inositol 4-phosphate => 1-Phosphatidyl-D-myo-inositol 4,5-bisphosphate. ATP + 1-Phosphatidyl-1D-myo-inositol 4-phosphate <=> ADP + 1-Phosphatidyl-D-myo-inositol 4,5-bisphosphate (R03469, EC 2.7.1.68). Catalysed by 1-phosphatidylinositol-4-phosphate 5-kinase: 113515266.
* 1-Phosphatidyl-D-myo-inositol 4,5-bisphosphate => D-myo-Inositol 1,4,5-trisphosphate + 1,2-Diacyl-sn-glycerol. 1-Phosphatidyl-D-myo-inositol 4,5-bisphosphate + H2O <=> D-myo-Inositol 1,4,5-trisphosphate + 1,2-Diacyl-sn-glycerol (R03435, EC 3.1.4.11). Catalysed by phosphatidylinositol phospholipase C, gamma-1: sl; phosphatidylinositol phospholipase C, epsilon: 113509564.
* D-myo-Inositol 1,4,5-trisphosphate => 1D-myo-Inositol 1,4-bisphosphate. D-myo-Inositol 1,4,5-trisphosphate + H2O <=> 1D-myo-Inositol 1,4-bisphosphate + Orthophosphate (R03394, EC 3.1.3.56). Catalysed by inositol polyphosphate 5-phosphatase INPP5A: 5PtaseI (113510525).
* 1D-myo-Inositol 1,4-bisphosphate => myo-Inositol 4-phosphate. 1D-myo-Inositol 1,3,4-trisphosphate + H2O <=> D-myo-Inositol 3,4-bisphosphate + Orthophosphate (R03427, EC 3.1.3.57). Catalysed by inositol polyphosphate 1-phosphatase: Ipp (113515399).
* myo-Inositol 4-phosphate => myo-Inositol. myo-Inositol 4-phosphate + H2O <=> myo-Inositol + Orthophosphate (R01186, EC 3.1.3.25). Catalysed by myo-inositol-1(or 4)-monophosphatase: 113510354.
* D-myo-Inositol 1,4,5-trisphosphate => 1D-myo-Inositol 1,3,4,5-tetrakisphosphate. ATP + D-myo-Inositol 1,4,5-trisphosphate <=> ADP + 1D-myo-Inositol 1,3,4,5-tetrakisphosphate (R03433, EC 2.7.1.127). Catalysed by 1D-myo-inositol-triphosphate 3-kinase: IP3K1 (113517492).
* 1D-myo-Inositol 1,3,4,5-tetrakisphosphate => 1D-myo-Inositol 1,3,4-trisphosphate. 1D-myo-Inositol 1,3,4,5-tetrakisphosphate + H2O <=> 1D-myo-Inositol 1,3,4-trisphosphate + Orthophosphate (R03430, EC 3.1.3.56). Catalysed by inositol polyphosphate 5-phosphatase INPP5A: 5PtaseI.
* 1D-myo-Inositol 1,3,4-trisphosphate => D-myo-Inositol 3,4-bisphosphate. 1D-myo-Inositol 1,4-bisphosphate + H2O <=> myo-Inositol 4-phosphate + Orthophosphate (R03393, EC 3.1.3.57). Catalysed by inositol polyphosphate 1-phosphatase: Ipp.
* 1D-myo-Inositol 1,3,4-trisphosphate => 1D-myo-Inositol 1,3,4,6-tetrakisphosphate. ATP + 1D-myo-Inositol 1,3,4-trisphosphate <=> ADP + 1D-myo-Inositol 1,3,4,6-tetrakisphosphate (R03429, EC 2.7.1.159). Catalysed by inositol-1,3,4-trisphosphate 5/6-kinase / inositol-tetrakisphosphate 1-kinase: 113512807.
* 1D-myo-Inositol 1,3,4,6-tetrakisphosphate => 1D-myo-Inositol 1,3,4,5,6-pentakisphosphate. ATP + 1D-myo-Inositol 1,3,4,6-tetrakisphosphate <=> ADP + 1D-myo-Inositol 1,3,4,5,6-pentakisphosphate (R03478, EC 2.7.1.140). Catalysed by inositol-polyphosphate multikinase: Ipk2 (113516250).
* 1D-myo-Inositol 1,3,4,5,6-pentakisphosphate => Phytic acid. Phytic acid + ADP <=> 1D-myo-Inositol 1,3,4,5,6-pentakisphosphate + ATP (R05202, EC 2.7.1.158). Catalysed by inositol-pentakisphosphate 2-kinase: 113518118.
* Phytic acid => 1-Diphosinositol pentakisphosphate. ATP + Phytic acid <=> ADP + 1-Diphosinositol pentakisphosphate (R05799, EC 2.7.4.24). Catalysed by inositol-hexakisphosphate/diphosphoinositol-pentakisphosphate 1-kinase: l(1)G0196 (113517236).
* 1-Diphosinositol pentakisphosphate => 1D-myo-Inositol 1,5-bis(diphosphate) 2,3,4,6-tetrakisphosphate. ATP + 1-Diphosinositol pentakisphosphate <=> ADP + 1D-myo-Inositol 1,5-bis(diphosphate) 2,3,4,6-tetrakisphosphate (R10548, EC 2.7.4.21). Catalysed by inositol-hexakisphosphate 5-kinase: Ip6k (113520809).
* Phytic acid => 5-PP-InsP5. ATP + Phytic acid <=> ADP + 5-PP-InsP5 (R09087, EC 2.7.4.21). Catalysed by inositol-hexakisphosphate 5-kinase: Ip6k.
* 5-PP-InsP5 => 1D-myo-Inositol 1,5-bis(diphosphate) 2,3,4,6-tetrakisphosphate. ATP + 5-PP-InsP5 <=> ADP + 1D-myo-Inositol 1,5-bis(diphosphate) 2,3,4,6-tetrakisphosphate (R08964, EC 2.7.4.24). Catalysed by inositol-hexakisphosphate/diphosphoinositol-pentakisphosphate 1-kinase: l(1)G0196.
* 1D-myo-Inositol 1,3,4,5-tetrakisphosphate => 1D-myo-Inositol 1,3,4,5,6-pentakisphosphate. ATP + 1D-myo-Inositol 1,3,4,5-tetrakisphosphate <=> ADP + 1D-myo-Inositol 1,3,4,5,6-pentakisphosphate (R10953, EC 2.7.1.151). Catalysed by inositol-polyphosphate multikinase: Ipk2.
* D-myo-Inositol 1,4,5-trisphosphate => 1D-myo-Inositol 1,4,5,6-tetrakisphosphate. ATP + D-myo-Inositol 1,4,5-trisphosphate <=> ADP + 1D-myo-Inositol 1,4,5,6-tetrakisphosphate (R05800, EC 2.7.1.151). Catalysed by inositol-polyphosphate multikinase: Ipk2.
* 1D-myo-Inositol 1,4,5,6-tetrakisphosphate => 1D-myo-Inositol 1,3,4,5,6-pentakisphosphate. ATP + 1D-myo-Inositol 1,4,5,6-tetrakisphosphate <=> ADP + 1D-myo-Inositol 1,3,4,5,6-pentakisphosphate (R05801, EC 2.7.1.151). Catalysed by inositol-polyphosphate multikinase: Ipk2.
* 1-Phosphatidyl-D-myo-inositol 4,5-bisphosphate => 1-Phosphatidyl-1D-myo-inositol 4-phosphate. 1-Phosphatidyl-D-myo-inositol 4,5-bisphosphate + H2O <=> 1-Phosphatidyl-1D-myo-inositol 4-phosphate + Orthophosphate (R04404, EC 3.1.3.36). Catalysed by inositol polyphosphate 5-phosphatase INPP5B/F: Ocrl (113516823); inositol polyphosphate 5-phosphatase INPP5E: INPP5E (113513376); synaptojanin: Synj (113512448).
* 1-Phosphatidyl-1D-myo-inositol 4-phosphate => 1-Phosphatidyl-1D-myo-inositol 3,4-bisphosphate. ATP + 1-Phosphatidyl-1D-myo-inositol 4-phosphate <=> ADP + 1-Phosphatidyl-1D-myo-inositol 3,4-bisphosphate (R05795, EC 2.7.1.154). Catalysed by phosphatidylinositol-4-phosphate 3-kinase: Pi3K68D (113523481); phosphoinositide-3-kinase regulatory subunit alpha/beta/delta: Pi3K21B (113512402).
* 1-Phosphatidyl-1D-myo-inositol 3-phosphate => 1-Phosphatidyl-D-myo-inositol. 1-Phosphatidyl-1D-myo-inositol 3-phosphate + H2O <=> 1-Phosphatidyl-D-myo-inositol + Orthophosphate (R03363, EC 3.1.3.67). Catalysed by phosphatidylinositol-3,4,5-trisphosphate 3-phosphatase and dual-specificity protein phosphatase PTEN: Pten (113515992).
* 1-Phosphatidyl-D-myo-inositol => 1-Phosphatidyl-1D-myo-inositol 3-phosphate. ATP + 1-Phosphatidyl-D-myo-inositol <=> ADP + 1-Phosphatidyl-1D-myo-inositol 3-phosphate (R03362, EC 2.7.1.137, 2.7.1.154). Catalysed by phosphatidylinositol 3-kinase: Pi3K59F (113510705); phosphatidylinositol-4-phosphate 3-kinase: Pi3K68D; phosphoinositide-3-kinase regulatory subunit alpha/beta/delta: Pi3K21B.
* 1-Phosphatidyl-1D-myo-inositol 3-phosphate => 1-Phosphatidyl-1D-myo-inositol 3,5-bisphosphate. ATP + 1-Phosphatidyl-1D-myo-inositol 3-phosphate <=> ADP + 1-Phosphatidyl-1D-myo-inositol 3,5-bisphosphate (R05802, EC 2.7.1.150). Catalysed by 1-phosphatidylinositol-3-phosphate 5-kinase: fab1 (113520079).
* 1-Phosphatidyl-1D-myo-inositol 3,5-bisphosphate => 1-Phosphatidyl-1D-myo-inositol 5-phosphate. 1-Phosphatidyl-1D-myo-inositol 3,5-bisphosphate + H2O <=> 1-Phosphatidyl-1D-myo-inositol 5-phosphate + Orthophosphate (R10928, EC 3.1.3.95). Catalysed by myotubularin-related protein 1/2: mtm (113522952); myotubularin-related protein 3/4: 113515241; myotubularin-related protein 6/7/8: Mtmr6 (113512066).
* 1-Phosphatidyl-1D-myo-inositol 5-phosphate => 1-Phosphatidyl-D-myo-inositol 4,5-bisphosphate. ATP + 1-Phosphatidyl-1D-myo-inositol 5-phosphate <=> ADP + 1-Phosphatidyl-D-myo-inositol 4,5-bisphosphate (R05803, EC 2.7.1.149). Catalysed by 1-phosphatidylinositol-5-phosphate 4-kinase: PIP4K (113510780).
* 1-Phosphatidyl-D-myo-inositol 4,5-bisphosphate => Phosphatidylinositol-3,4,5-trisphosphate. ATP + 1-Phosphatidyl-D-myo-inositol 4,5-bisphosphate <=> ADP + Phosphatidylinositol-3,4,5-trisphosphate (R04545, EC 2.7.1.153). Catalysed by phosphatidylinositol-4,5-bisphosphate 3-kinase catalytic subunit alpha/beta/delta: Pi3K92E (113519518); phosphoinositide-3-kinase regulatory subunit alpha/beta/delta: Pi3K21B.
* Phosphatidylinositol-3,4,5-trisphosphate => 1-Phosphatidyl-D-myo-inositol 4,5-bisphosphate. Phosphatidylinositol-3,4,5-trisphosphate + H2O <=> 1-Phosphatidyl-D-myo-inositol 4,5-bisphosphate + Orthophosphate (R04513, EC 3.1.3.67). Catalysed by phosphatidylinositol-3,4,5-trisphosphate 3-phosphatase and dual-specificity protein phosphatase PTEN: Pten.
* 1-Phosphatidyl-D-myo-inositol 4,5-bisphosphate => 1-Phosphatidyl-1D-myo-inositol 5-phosphate. 1-Phosphatidyl-D-myo-inositol 4,5-bisphosphate + H2O <=> 1-Phosphatidyl-1D-myo-inositol 5-phosphate + Orthophosphate (R08981, EC 3.1.3.78). Catalysed by phosphatidylinositol-4,5-bisphosphate 4-phosphatase: 113521321.
* Phosphatidylinositol-3,4,5-trisphosphate => 1-Phosphatidyl-1D-myo-inositol 3,4-bisphosphate. Phosphatidylinositol-3,4,5-trisphosphate + H2O <=> 1-Phosphatidyl-1D-myo-inositol 3,4-bisphosphate + Orthophosphate (R09827, EC 3.1.3.36). Catalysed by inositol polyphosphate 5-phosphatase INPP5B/F: Ocrl; inositol polyphosphate 5-phosphatase INPP5E: INPP5E; synaptojanin: Synj.
* 1-Phosphatidyl-1D-myo-inositol 4-phosphate => 1,2-Diacyl-sn-glycerol + 1D-myo-Inositol 1,4-bisphosphate. 1-Phosphatidyl-1D-myo-inositol 4-phosphate + H2O <=> 1D-myo-Inositol 1,4-bisphosphate + 1,2-Diacyl-sn-glycerol (R10952, EC 3.1.4.11). Catalysed by phosphatidylinositol phospholipase C, gamma-1: sl; phosphatidylinositol phospholipase C, epsilon: 113509564.
* 1-Phosphatidyl-1D-myo-inositol 4-phosphate => 1-Phosphatidyl-D-myo-inositol. 1-Phosphatidyl-1D-myo-inositol 4-phosphate + H2O <=> 1-Phosphatidyl-D-myo-inositol + Orthophosphate (R11680, EC 3.1.3.-). Catalysed by phosphatidylinositol 4-phosphatase: Sac1 (113511212); phosphatidylinositol 4-phosphatase: sp3 (113514366).
* 1-Phosphatidyl-D-myo-inositol => 1-Phosphatidyl-1D-myo-inositol 5-phosphate. ATP + 1-Phosphatidyl-D-myo-inositol <=> ADP + 1-Phosphatidyl-1D-myo-inositol 5-phosphate (R10951, EC 2.7.1.150). Catalysed by 1-phosphatidylinositol-3-phosphate 5-kinase: fab1.

[Other genes on the map]
* 113509494: calmodulin-A-like isoform X5 [K02183]
* 113514184: calmodulin isoform X1 [K02183]
* Eip63F-1 (113520481): calcium-binding protein E63-1 isoform X1 [K02183]
* 113520916: calmodulin-like protein 4 [K02183]
* Pkc53E (113520828): classical protein kinase C alpha type [K02677; EC 2.7.11.13]
* Itpr (113510486): inositol 1,4,5-trisphosphate receptor [K04958]
* 113521292: Golgi-resident PAP phosphatase [K15759; EC 3.1.3.7]

This pathway is Phosphatidylinositol signaling system - Galleria mellonella (greater wax moth).
KEGG pathway gmw04070
Class: Environmental Information Processing > Signal transduction
